Pathway: Valine, leucine and isoleucine degradation - Mangrovibacter phragmitis
KEGG pathway mphg00280
Organism: Mangrovibacter phragmitis (Prokaryotes > Bacteria > Enterobacteria > Mangrovibacter)
The steps and any description are KEGG's general ones. This genome's genes are matched to them by orthology.
Class: Metabolism > Amino acid metabolism

Reactions:
  L-Leucine <=> 4-Methyl-2-oxopentanoate. L-Leucine + 2-Oxoglutarate <=> 4-Methyl-2-oxopentanoate + L-Glutamate (R01090, EC 2.6.1.42). Catalysed by branched-chain amino acid aminotransferase: ilvE (MPHASIOC01_005271).
  Enzyme N6-(dihydrolipoyl)lysine => Enzyme N6-(lipoyl)lysine. Enzyme N6-(dihydrolipoyl)lysine + NAD+ <=> Enzyme N6-(lipoyl)lysine + NADH + H+ (R07618, EC 1.8.1.4). Catalysed by dihydrolipoyl dehydrogenase: lpdA (MPHASIOC01_003152), lpdA (MPHASIOC01_004490).
  Propanoyl-CoA => (S)-Methylmalonyl-CoA. ATP + Propanoyl-CoA + HCO3- <=> ADP + Orthophosphate + (S)-Methylmalonyl-CoA (R01859, EC 6.4.1.3). Catalysed by acetyl-CoA/propionyl-CoA/long-chain acyl-CoA carboxylase, biotin carboxylase, biotin carboxyl carrier protein: MPHASIOC01_002112.
  2-Methylbut-2-enoyl-CoA => (2S,3S)-3-Hydroxy-2-methylbutanoyl-CoA. (2S,3S)-3-Hydroxy-2-methylbutanoyl-CoA <=> 2-Methylbut-2-enoyl-CoA + H2O (R04204, EC 4.2.1.17). Catalysed by 3-hydroxyacyl-CoA dehydrogenase / enoyl-CoA hydratase / 3-hydroxybutyryl-CoA epimerase: fadJ (MPHASIOC01_002660); 3-hydroxyacyl-CoA dehydrogenase / enoyl-CoA hydratase / 3-hydroxybutyryl-CoA epimerase / enoyl-CoA isomerase: fadB (MPHASIOC01_005203).
  (2S,3S)-3-Hydroxy-2-methylbutanoyl-CoA <=> 2-Methylacetoacetyl-CoA. (2S,3S)-3-Hydroxy-2-methylbutanoyl-CoA + NAD+ <=> 2-Methylacetoacetyl-CoA + NADH + H+ (R04203, EC 1.1.1.35). Catalysed by 3-hydroxyacyl-CoA dehydrogenase / enoyl-CoA hydratase / 3-hydroxybutyryl-CoA epimerase: fadJ; 3-hydroxyacyl-CoA dehydrogenase / enoyl-CoA hydratase / 3-hydroxybutyryl-CoA epimerase / enoyl-CoA isomerase: fadB.
  2-Methylacetoacetyl-CoA => Propanoyl-CoA + Acetyl-CoA. Propanoyl-CoA + Acetyl-CoA <=> CoA + 2-Methylacetoacetyl-CoA (R00927, EC 2.3.1.16). Catalysed by acetyl-CoA acyltransferase: fadI (MPHASIOC01_002661), fadA (MPHASIOC01_005204).
  Acetyl-CoA <=> Acetoacetyl-CoA. 2 Acetyl-CoA <=> CoA + Acetoacetyl-CoA (R00238, EC 2.3.1.16, 2.3.1.9). Catalysed by acetyl-CoA C-acetyltransferase: MPHASIOC01_003263; acetyl-CoA acyltransferase: fadI, fadA.
  2-Methylprop-2-enoyl-CoA => (S)-3-Hydroxyisobutyryl-CoA. 2-Methylprop-2-enoyl-CoA + H2O <=> (S)-3-Hydroxyisobutyryl-CoA (R04224, EC 4.2.1.17). Catalysed by 3-hydroxyacyl-CoA dehydrogenase / enoyl-CoA hydratase / 3-hydroxybutyryl-CoA epimerase: fadJ; 3-hydroxyacyl-CoA dehydrogenase / enoyl-CoA hydratase / 3-hydroxybutyryl-CoA epimerase / enoyl-CoA isomerase: fadB.
  (S)-3-Hydroxyisobutyrate <=> (S)-Methylmalonate semialdehyde. (S)-3-Hydroxyisobutyrate + NAD+ <=> (S)-Methylmalonate semialdehyde + NADH + H+ (R05066, EC 1.1.1.31). Catalysed by 3-hydroxyisobutyrate dehydrogenase: MPHASIOC01_002260.
  3-Methylcrotonyl-CoA <=> 3-Hydroxyisovaleryl-CoA. 3-Hydroxyisovaleryl-CoA <=> 3-Methylcrotonyl-CoA + H2O (R04137, EC 4.2.1.17). Catalysed by 3-hydroxyacyl-CoA dehydrogenase / enoyl-CoA hydratase / 3-hydroxybutyryl-CoA epimerase: fadJ; 3-hydroxyacyl-CoA dehydrogenase / enoyl-CoA hydratase / 3-hydroxybutyryl-CoA epimerase / enoyl-CoA isomerase: fadB.
  L-Valine <=> 3-Methyl-2-oxobutanoic acid. L-Valine + 2-Oxoglutarate <=> 3-Methyl-2-oxobutanoic acid + L-Glutamate (R01214, EC 2.6.1.42). Catalysed by branched-chain amino acid aminotransferase: ilvE.
  L-Isoleucine <=> (S)-3-Methyl-2-oxopentanoic acid. L-Isoleucine + 2-Oxoglutarate <=> (S)-3-Methyl-2-oxopentanoic acid + L-Glutamate (R02199, EC 2.6.1.42). Catalysed by branched-chain amino acid aminotransferase: ilvE.

Other genes on the map:
  MPHASIOC01_004269
